Gemmobacter-aquarius (paromita98/RECONSTRUCTION-OF-GENOME-SCALE-METABOLIC-MODEL): L-rhamnose degradation II
Organism: Paragemmobacter aquarius
7 reactions and 9 genes.

reaction | equation | compartment | EC | gene rule | PMID
rxn00149_c0: Pyruvaldehyde:NAD+ oxidoreductase | H2O + NAD + 2-Oxopropanal → 2 H+ + Pyruvate + NADH | cytosol | 1.2.1.22 | NZ_CP028918_1_1433937_1432510 or NZ_CP028918_1_2025746_2024340 or NZ_CP028918_1_2453730_2452324 or NZ_CP028918_1_3376311_3377729 or NZ_CP028918_1_498080_499537 or NZ_CP028918_1_542245_540866 or NZ_CP028918_1_722600_724018 | -
rxn01053_c0: (S)-lactaldehyde:NAD+ oxidoreductase | H2O + NAD + L-Lactaldehyde → 2 H+ + NADH + L-Lactate | cytosol | 1.2.1.21 | NZ_CP028918_1_1433937_1432510 or NZ_CP028918_1_2025746_2024340 or NZ_CP028918_1_2453730_2452324 or NZ_CP028918_1_3376311_3377729 or NZ_CP028918_1_498080_499537 or NZ_CP028918_1_542245_540866 or NZ_CP028918_1_722600_724018 | -
rxn02770_c0: L-Rhamnofuranose:NAD+ 1-oxidoreductase | NAD + L-Rhamnofuranose ⇌ H+ + NADH + L-Rhamno-1,4-lactone | cytosol | 1.1.1.173 | NZ_CP028918_1_2012314_2013006 or NZ_CP028918_1_979265_978306 | -
rxn02675_c0: L-rhamno-1,4-lactone lactonohydrolase | H2O + L-Rhamno-1,4-lactone ⇌ H+ + L-Rhamnonate | cytosol | 3.1.1.65 | - | -
rxn02676_c0: L-Rhamnonate hydro-lyase | L-Rhamnonate → H2O + 2-Dehydro-3-deoxy-L-rhamnonate | cytosol | 4.2.1.90 | - | -
rxn14044_c0: L-fucose:NAD+ 1-oxidoreductase | NAD + L-Fucose ⇌ H+ + NADH + L-Fucono-1,5-lactone | cytosol | 1.1.1.173 | NZ_CP028918_1_2012314_2013006 or NZ_CP028918_1_979265_978306 | -
rxn90010_c0: L-fuconolactone hydrolase | H2O + L-Fucono-1,5-lactone → H+ + L-Fuconate | cytosol | 3.1.1.65 | - | -

Genes: NZ_CP028918_1_1433937_1432510, NZ_CP028918_1_2025746_2024340, NZ_CP028918_1_2453730_2452324, NZ_CP028918_1_3376311_3377729, NZ_CP028918_1_498080_499537, NZ_CP028918_1_542245_540866, NZ_CP028918_1_722600_724018, NZ_CP028918_1_2012314_2013006, NZ_CP028918_1_979265_978306